Organism: Glycine max
Source: MapMan bin assignment (PLAZA 5.0)

Genes assigned to this bin (7):
Glyma.11G020001, LOC100527455, LOC100527757, LOC100785052, LOC100785207, LOC100786634, LOC100809618

MapMan bin: Solute transport > carrier-mediated transport > manganese/calcium cation transporter (BICAT)
Identifier: 24.2.20
Parent bin: Solute transport > carrier-mediated transport
